Organism: Fragaria vesca
Source: MapMan bin assignment (PLAZA 5.0)

Genes assigned to this bin (4):
FvH4_6g31570, FvH4_2g12800, FvH4_1g22870, FvH4_2g08630

MapMan bin: Vesicle trafficking > post-Golgi trafficking > vesicle tethering > RAB-GTPase activities > G-class RAB GTPase
Identifier: 22.3.4.1.7
Parent bin: Vesicle trafficking > post-Golgi trafficking > vesicle tethering > RAB-GTPase activities
